Organism: Hydrogenispora ethanolica. Proteins placed by automatic annotation (unreviewed entries).

Other members. Genes: lspA (EDC14_103565, A0A4R1R5V5), lspA (EDC14_10203, A0A4R1RD54)

Pathway: lipoprotein biosynthesis (signal peptide cleavage) (protein modification) in Hydrogenispora ethanolica.
